A KEGG organism pathway
Organism: Nitrincola iocasae (Prokaryotes > Bacteria > other Gammaproteobacteria > Nitrincola)
The steps and any description are KEGG's general ones. This genome's genes are matched to them by orthology.

Reaction sequence 1
1) D-Fructose 6-phosphate + D-Glyceraldehyde 3-phosphate <=> D-Erythrose 4-phosphate + D-Xylulose 5-phosphate (R01067, EC 2.2.1.1). Catalysed by transketolase: tkt (F5I99_09430), tkt (F5I99_17070).
2) D-Erythrose 4-phosphate + D-Fructose 6-phosphate <=> Sedoheptulose 7-phosphate + D-Glyceraldehyde 3-phosphate. Sedoheptulose 7-phosphate + D-Glyceraldehyde 3-phosphate <=> D-Erythrose 4-phosphate + D-Fructose 6-phosphate (R08575, EC 2.2.1.2). Catalysed by transaldolase: tal (F5I99_10565).
3) Sedoheptulose 7-phosphate + D-Glyceraldehyde 3-phosphate <=> D-Ribose 5-phosphate + D-Xylulose 5-phosphate (R01641, EC 2.2.1.1). Catalysed by transketolase: tkt.
4) D-Xylulose 5-phosphate <=> D-Ribulose 5-phosphate. D-Ribulose 5-phosphate <=> D-Xylulose 5-phosphate (R01529, EC 5.1.3.1). Catalysed by ribulose-phosphate 3-epimerase: F5I99_13875.
5) D-Ribulose 5-phosphate <=> D-Ribose 5-phosphate. D-Ribose 5-phosphate <=> D-Ribulose 5-phosphate (R01056, EC 5.3.1.6). Catalysed by ribose 5-phosphate isomerase A: rpiA (F5I99_00885).

Reaction sequence 2 (genes listed for only part of it)
1) beta-D-Glucose 6-phosphate => D-Glucono-1,5-lactone 6-phosphate. Reaction R02736 or R10907. No gene is listed for this step.
2) D-Glucono-1,5-lactone 6-phosphate => 6-Phospho-D-gluconate. Reaction R02035. No gene is listed for this step.
3) 6-Phospho-D-gluconate => D-Ribulose 5-phosphate. Reaction R01528 or R10221. No gene is listed for this step.
4) D-Ribulose 5-phosphate <=> D-Xylulose 5-phosphate. Reaction R01529 (F5I99_13875), as in step 4 of reaction sequence 1.
5) From the product of step 3: D-Ribulose 5-phosphate <=> D-Ribose 5-phosphate. Reaction R01056 (rpiA), as in step 5 of reaction sequence 1.
6) D-Ribose 5-phosphate + D-Xylulose 5-phosphate <=> Sedoheptulose 7-phosphate + D-Glyceraldehyde 3-phosphate. Reaction R01641 (tkt), as in step 3 of reaction sequence 1.
7) Sedoheptulose 7-phosphate + D-Glyceraldehyde 3-phosphate <=> D-Erythrose 4-phosphate + D-Fructose 6-phosphate. Reaction R08575 (tal), as in step 2 of reaction sequence 1.
8) D-Erythrose 4-phosphate + D-Xylulose 5-phosphate <=> D-Fructose 6-phosphate + D-Glyceraldehyde 3-phosphate. Reaction R01067 (tkt), as in step 1 of reaction sequence 1.
9) D-Fructose 6-phosphate <=> alpha-D-Glucose 6-phosphate. alpha-D-Glucose 6-phosphate <=> D-Fructose 6-phosphate (R13199, EC 5.3.1.9). Catalysed by glucose-6-phosphate isomerase: F5I99_06985.
10) alpha-D-Glucose 6-phosphate <=> beta-D-Glucose 6-phosphate (R02739, EC 5.3.1.9). Catalysed by glucose-6-phosphate isomerase: F5I99_06985.

Reaction sequence 3 (genes listed for only part of it)
1) D-Ribulose 5-phosphate + Formaldehyde <=> D-arabino-Hex-3-ulose 6-phosphate. Reaction R05338. No gene is listed for this step.
2) D-arabino-Hex-3-ulose 6-phosphate <=> D-Fructose 6-phosphate. Reaction R05339. No gene is listed for this step.
3) D-Fructose 6-phosphate => D-Fructose 1,6-bisphosphate. ATP + D-Fructose 6-phosphate <=> ADP + D-Fructose 1,6-bisphosphate (R00756, EC 2.7.1.11). Catalysed by 6-phosphofructokinase 1: pfkA (F5I99_00640).
4) D-Fructose 1,6-bisphosphate <=> D-Glyceraldehyde 3-phosphate. D-Fructose 1,6-bisphosphate <=> Glycerone phosphate + D-Glyceraldehyde 3-phosphate (R01068, EC 4.1.2.13). Catalysed by fructose-bisphosphate aldolase, class II: F5I99_09370, F5I99_17055.

Further reactions
  D-Ribose 5-phosphate <=> 5-Phospho-alpha-D-ribose 1-diphosphate. ATP + D-Ribose 5-phosphate <=> AMP + 5-Phospho-alpha-D-ribose 1-diphosphate (R01049, EC 2.7.6.1). Catalysed by ribose-phosphate pyrophosphokinase: F5I99_04565, F5I99_15530, F5I99_16930.
  D-Fructose 1,6-bisphosphate => D-Fructose 6-phosphate. D-Fructose 1,6-bisphosphate + H2O <=> D-Fructose 6-phosphate + Orthophosphate (R00762, EC 3.1.3.11). Catalysed by fructose-1,6-bisphosphatase I / sedoheptulose-1,7-bisphosphatase: F5I99_09400; fructose-1,6-bisphosphatase I: F5I99_03225.
  alpha-D-Glucose 6-phosphate <=> beta-D-Fructose 6-phosphate (R02740, EC 5.3.1.9). Catalysed by glucose-6-phosphate isomerase: F5I99_06985.
  alpha-D-Ribose 1-phosphate <=> D-Ribose 5-phosphate (R01057, EC 5.4.2.2). Catalysed by phosphoglucomutase: F5I99_07045; phosphomannomutase / phosphoglucomutase: F5I99_17820.
  D-Glucose => D-Glucono-1,5-lactone. D-Glucose + Ubiquinone <=> D-Glucono-1,5-lactone + Ubiquinol (R06620, EC 1.1.5.2). Catalysed by quinoprotein glucose dehydrogenase: F5I99_10415.

Name of this pathway: Pentose phosphate pathway - Nitrincola iocasae
KEGG pathway nik00030
Class: Metabolism > Carbohydrate metabolism

Modules complete in this genome
  PRPP biosynthesis, ribose-5P => PRPP (M00005)
  Pentose phosphate pathway, non-oxidative phase, fructose-6P => ribose-5P (M00007)
